Organism: Pisolithus tinctorius Marx 270. Proteins placed by automatic annotation (unreviewed entries).

Sub-pathway: L-serine from 3-phospho-D-glycerate
Step 2 of 3: phosphoserine transaminase (EC 2.6.1.52). Genes: M404DRAFT_993151 (A0A0C3PXA3)
  O-phospho-L-serine + 2-oxoglutarate = 3-phosphooxypyruvate + L-glutamate [RHEA:14329]

Pathway: L-serine biosynthesis (amino-acid biosynthesis) in Pisolithus tinctorius Marx 270.
